AGORA2 Enterococcus faecalis ERR2221346: Peptide metabolism
Organism: Enterococcus faecalis ERR2221346
18 reactions and 2 genes.

1. Hydrolysis of L-alanyl-L-aspartate (ALAASP1c), EC 3.4.11.23
   L-alanyl-L-aspartate + H2O <=> L-alanine + L-aspartate  (cytosol)
   Genes: ERR2221346.contigs.RAST.CDS.107 or ERR2221346.contigs.RAST.CDS.757

2. Hydrolysis of L-alanyl-L-glutamine (ALAGLN1c), EC 3.4.11.23
   L-alanyl-L-glutamine + H2O <=> L-alanine + L-glutamine  (cytosol)
   Genes: ERR2221346.contigs.RAST.CDS.107 or ERR2221346.contigs.RAST.CDS.757

3. Hydrolysis of L-alanyl-L-glutamate (ALAGLU1c), EC 3.4.11.23
   L-alanyl-L-glutamate + H2O <=> L-alanine + L-glutamate  (cytosol)
   Genes: ERR2221346.contigs.RAST.CDS.107 or ERR2221346.contigs.RAST.CDS.757

4. Hydrolysis of L-alanylglycine (ALAGLY1c), EC 3.4.11.23
   L-alanylglycine + H2O <=> L-alanine + Glycine  (cytosol)
   Genes: ERR2221346.contigs.RAST.CDS.107 or ERR2221346.contigs.RAST.CDS.757

5. Hydrolysis of L-alanyl-L-histidine (ALAHIS1c), EC 3.4.11.23
   L-alanyl-L-histidine + H2O <=> L-alanine + L-histidine  (cytosol)
   Genes: ERR2221346.contigs.RAST.CDS.107 or ERR2221346.contigs.RAST.CDS.757

6. Hydrolysis of L-alanyl-L-leucine (ALALEU1c), EC 3.4.11.23
   L-alanyl-L-leucine + H2O <=> L-alanine + L-leucine  (cytosol)
   Genes: ERR2221346.contigs.RAST.CDS.107 or ERR2221346.contigs.RAST.CDS.757

7. Hydrolysis of L-alanyl-L-threonine (ALATHR1c), EC 3.4.11.23
   L-alanyl-L-threonine + H2O <=> L-alanine + L-threonine  (cytosol)
   Genes: ERR2221346.contigs.RAST.CDS.107 or ERR2221346.contigs.RAST.CDS.757

8. Hydrolysis of L-methionyl-L-alanine (METALA1c), EC 3.4.11.23
   H2O + L-methionyl-L-alanine <=> L-alanine + L-methionine  (cytosol)
   Genes: ERR2221346.contigs.RAST.CDS.107 or ERR2221346.contigs.RAST.CDS.757

9. Hydrolysis of Glycyl-L-methionine (GLYMET1c), EC 3.4.11.23
   Glycyl-L-methionine + H2O <=> Glycine + L-methionine  (cytosol)
   Genes: ERR2221346.contigs.RAST.CDS.107 or ERR2221346.contigs.RAST.CDS.757

10. Hydrolysis of Glycyl-L-asparagine (GLYASN1c), EC 3.4.11.23
   Glycyl-L-asparagine + H2O <=> L-asparagine + Glycine  (cytosol)
   Genes: ERR2221346.contigs.RAST.CDS.107 or ERR2221346.contigs.RAST.CDS.757

11. Hydrolysis of Glycyl-L-aspartate (GLYASP1c), EC 3.4.11.23
   Glycyl-L-aspartate + H2O <=> L-aspartate + Glycine  (cytosol)
   Genes: ERR2221346.contigs.RAST.CDS.107 or ERR2221346.contigs.RAST.CDS.757

12. Hydrolysis of Glycyl-L-glutamine (GLYGLN1c), EC 3.4.11.23
   Glycyl-L-glutamine + H2O <=> L-glutamine + Glycine  (cytosol)
   Genes: ERR2221346.contigs.RAST.CDS.107 or ERR2221346.contigs.RAST.CDS.757

13. Hydrolysis of Glycyl-L-glutamate (GLYGLU1c), EC 3.4.11.23
   Glycyl-L-glutamate + H2O <=> L-glutamate + Glycine  (cytosol)
   Genes: ERR2221346.contigs.RAST.CDS.107 or ERR2221346.contigs.RAST.CDS.757

14. Hydrolysis of Glycylleucine (GLYLEUHYDROc), EC 3.4.11.2
   Glycylleucine + H2O <=> Glycine + L-leucine  (cytosol)
   Genes: ERR2221346.contigs.RAST.CDS.107 or ERR2221346.contigs.RAST.CDS.757

15. Hydrolysis of Glycylphenylalanine (GLYPHEHYc), EC 3.4.11.2
   Glycylphenylalanine + H2O <=> Glycine + L-phenylalanine  (cytosol)
   Genes: ERR2221346.contigs.RAST.CDS.107 or ERR2221346.contigs.RAST.CDS.757

16. Hydrolysis of Prolylglycine (GLYPROPRO1c), EC 3.4.13.18
   Glycylproline + H2O <=> Glycine + L-proline  (cytosol)
   Genes: ERR2221346.contigs.RAST.CDS.107 or ERR2221346.contigs.RAST.CDS.757

17. Hydrolysis of Glycyl-L-tyrosine (GLYTYR1c), EC 3.4.11.23
   Glycyl-L-tyrosine + H2O <=> Glycine + L-tyrosine  (cytosol)
   Genes: ERR2221346.contigs.RAST.CDS.107 or ERR2221346.contigs.RAST.CDS.757

18. Gly-Cys aminopeptidase (AMPTASEGC)
   Gly-Cys + H2O => L-cysteine + Glycine  (cytosol)
   Genes: ERR2221346.contigs.RAST.CDS.107 or ERR2221346.contigs.RAST.CDS.757

Genes: ERR2221346.contigs.RAST.CDS.107, ERR2221346.contigs.RAST.CDS.757